DTTP biosynthesis in Streptococcus halitosis

Class: Pyrimidine metabolism. Proteins placed by automatic annotation (unreviewed entries).

Member: thymidylate synthase (EC 2.1.1.45). Genes: thyA (DB729_004730, A0A3R8MXX8)
  dUMP + (6R)-5,10-methylene-5,6,7,8-tetrahydrofolate = 7,8-dihydrofolate + dTMP [RHEA:12104]
